Fatty acids biosynthesis in Microcystis aeruginosa NIES-843

Genome GCF_000010625.1 (Cyanobacteriota); 12 of 15 orthologous groups present.

- AccA, Acetyl-CoA carboxylase alpha subunit (COG0825; EC 6.4.1.2): MAE_RS03600 (WP_004163211.1, 329 aa)
- AccB, Biotin carboxyl carrier protein (COG0511): MAE_RS24795 (WP_002796400.1, 164 aa)
- AccD, Acetyl-CoA carboxylase beta subunit (COG0777; EC 6.4.1.2): MAE_RS25060 (WP_002796435.1, 316 aa)
- FabD, Malonyl CoA-acyl carrier protein transacylase (COG0331; EC 2.3.1.39): MAE_RS08520 (WP_002798356.1, 308 aa)
- FabH, 3-oxoacyl-[acyl-carrier-protein] synthase III (COG0332; EC 2.3.1.41;EC 2.3.1.180): MAE_RS08525 (WP_002798357.1, 333 aa)
- FabG, 3-oxoacyl-[acyl-carrier-protein] reductase (COG1028; EC 1.1.1.100): MAE_RS05685 (WP_012264718.1, 1973 aa), MAE_RS06450 (WP_002798601.1, 231 aa), MAE_RS12110 (WP_012265833.1, 1577 aa), MAE_RS14605 (WP_041804783.1, 258 aa), MAE_RS16670 (WP_012266630.1, 3901 aa), MAE_RS16685 (WP_012266632.1, 2631 aa), MAE_RS21715 (WP_002744478.1, 238 aa), MAE_RS24615 (WP_012267917.1, 258 aa), MAE_RS24630 (WP_012267920.1, 266 aa), MAE_RS25580 (WP_002756581.1, 411 aa), MAE_RS26160 (WP_012268165.1, 244 aa)
- FabA, 3-hydroxymyristoyl/3-hydroxydecanoyl-[acyl carrier protein] dehydratase (COG0764; EC 4.2.1.59): MAE_RS05685 (WP_012264718.1, 1973 aa), MAE_RS12140 (WP_012265840.1, 1667 aa), MAE_RS25380 (WP_012268022.1, 159 aa)
- FabI, Enoyl-[acyl-carrier-protein] reductase (COG0623; EC 1.3.1.9): MAE_RS00825 (WP_002797558.1, 258 aa)
- FabB, 3-oxoacyl-[acyl-carrier-protein] synthase (COG0304; EC 2.3.1.41): MAE_RS06580 (WP_012264878.1, 416 aa), MAE_RS19425 (WP_012267089.1, 378 aa)
- PaaJ, Acetyl-CoA acetyltransferase (COG0183; EC 2.3.1.9): MAE_RS21720 (WP_041804277.1, 396 aa)
- CaiA, Acyl-CoA dehydrogenase (COG1960; EC 1.3.99.-): MAE_RS10015 (WP_012265470.1, 599 aa), MAE_RS12995 (WP_012265979.1, 404 aa), MAE_RS13020 (WP_002798494.1, 394 aa), MAE_RS23195 (WP_012267689.1, 371 aa)
- AcpP, Acyl carrier protein (COG0236): MAE_RS06575 (WP_002798625.1, 82 aa), MAE_RS10010 (WP_012265469.1, 120 aa), MAE_RS12095 (WP_012265828.1, 86 aa), MAE_RS12110 (WP_012265833.1, 1577 aa), MAE_RS12115 (WP_012265834.1, 1607 aa), MAE_RS12125 (WP_012265837.1, 1273 aa), MAE_RS16670 (WP_012266630.1, 3901 aa), MAE_RS24610 (WP_231859673.1, 1487 aa), MAE_RS24620 (WP_012267918.1, 1092 aa), MAE_RS26185 (WP_012268171.1, 4724 aa), MAE_RS26190 (WP_231859679.1, 1101 aa), MAE_RS27835 (WP_012268059.1, 222 aa)
Not found in this genome: AccC (COG0439), FadB (COG1250), CaiD (COG1024)
